MapMan bin: Amino acid metabolism > degradation > branched-chain amino acid > acyl-CoA dehydrogenase oxidation > electron transfer flavoprotein-ubiquinone oxidoreductase (ETF-QO)
Species: Eucalyptus grandis
Database: MapMan bin assignment (PLAZA 5.0)
Identifier: 4.2.7.8.2
Parent bin: Amino acid metabolism > degradation > branched-chain amino acid > acyl-CoA dehydrogenase oxidation

Genes assigned to this bin (2):
- Eucgr.L02537
- LOC104456232 (electron transfer flavoprotein-ubiquinone oxidoreductase, mitochondrial)
